3-deoxy-D-manno-octulosonate biosynthesis in Lautropia mirabilis ATCC 51599

Class: Carbohydrate biosynthesis. Proteins placed by automatic annotation (unreviewed entries).

Sub-pathway: 3-deoxy-D-manno-octulosonate from D-ribulose 5-phosphate
Step 2 of 3: 3-deoxy-8-phosphooctulonate synthase (EC 2.5.1.55). Genes: kdsA (HMPREF0551_1078, E7RWL6)
  D-arabinose 5-phosphate + phosphoenolpyruvate + H2O = 3-deoxy-alpha-D-manno-2-octulosonate-8-phosphate + phosphate [RHEA:14053]
